Pathway: O-Antigen repeat unit biosynthesis - Longicatena caecimuris
KEGG pathway lcg00542
Organism: Longicatena caecimuris (Prokaryotes > Bacteria > other Bacillota > Longicatena)
The steps and any description are KEGG's general ones. This genome's genes are matched to them by orthology.
Class: Metabolism > Glycan biosynthesis and metabolism

## Genes
L3BBH23_00950: undecaprenyl/decaprenyl-phosphate alpha-N-acetylglucosaminyl 1-phosphate transferase [K02851; EC 2.7.8.33, 2.7.8.35]
